Gluconeogenesis in Paraburkholderia largidicola

Class: Carbohydrate biosynthesis. Proteins placed by automatic annotation (unreviewed entries).

Member: phosphoenolpyruvate carboxykinase (GTP) (EC 4.1.1.32). Genes: pckG (PPGU16_00240, A0A7I8BEM2)
  oxaloacetate + GTP = phosphoenolpyruvate + GDP + CO2 [RHEA:10388]
Member: pyruvate, water dikinase (EC 2.7.9.2). Genes: ppsA (PPGU16_12900, A0A7I8BIG3)
  pyruvate + ATP + H2O = phosphoenolpyruvate + AMP + phosphate + 2 H(+) [RHEA:11364]
Member: glucose-6-phosphate isomerase (EC 5.3.1.9). Genes: pgi (PPGU16_15760, A0A7I8BJG7)
  alpha-D-glucose 6-phosphate = beta-D-fructose 6-phosphate [RHEA:11816]
Member: triose-phosphate isomerase (EC 5.3.1.1). Genes: tpiA (PPGU16_22140, A0A7I8BK91)
  D-glyceraldehyde 3-phosphate = dihydroxyacetone phosphate [RHEA:18585]
